Organism: Physcomitrium patens
Source: MapMan bin assignment (MapMan store resource 542)

Component PFD1 (1):
pp3c19_4350v3.1

Component PFD2 (2):
pp3c23_10300v3.1, pp3c24_3120v3.1

Component PFD3 (1):
pp3c8_18130v3.1

Component PFD4 (1):
pp3c16_6640v3.1

Component PFD5 (1):
pp3c1_32320v3.1

Component PFD6 (1):
pp3c22_1770v3.1

MapMan bin: Cytoskeleton organisation > actin and tubulin folding > Prefoldin co-chaperone complex
Identifier: 20.3.2
Parent bin: Cytoskeleton organisation > actin and tubulin folding
Child terms with annotated genes: Cytoskeleton organisation > actin and tubulin folding > Prefoldin co-chaperone complex > component PFD1 (1); Cytoskeleton organisation > actin and tubulin folding > Prefoldin co-chaperone complex > component PFD2 (2); Cytoskeleton organisation > actin and tubulin folding > Prefoldin co-chaperone complex > component PFD3 (1); Cytoskeleton organisation > actin and tubulin folding > Prefoldin co-chaperone complex > component PFD4 (1); Cytoskeleton organisation > actin and tubulin folding > Prefoldin co-chaperone complex > component PFD5 (1); Cytoskeleton organisation > actin and tubulin folding > Prefoldin co-chaperone complex > component PFD6 (1)
